Protein modification > methylation > type-II arginine N-methyltransferase (PRMT7)
Salvia bowleyana, MapMan bin assignment (PLAZA 5.0)

Identifier: 18.10.3
Parent bin: Protein modification > methylation

Genes assigned to this bin (1):
- SalBow6G6450
